Streptomycin biosynthesis in Gardnerella greenwoodii 00703Dmash
Subsystem of 698960.3 (emmamglass/Gardnerella_Pangenome), a genome-scale metabolic model of Gardnerella greenwoodii 00703Dmash. It holds 3 reactions and 3 genes.
The model file names no subsystems; reactions are grouped by the subsystem or pathway that their identifiers have in BiGG, VMH, KEGG or MetaCyc, so a group may be only a fragment of its pathway.
Gene identifiers with a prefix, such as gva:HMPREF0424_1276, appear to be sequence matches in KEGG and can belong to other species.

1. 1D-myo-inositol-3-phosphate lyase (isomerizing) (rxn38174_c), EC 5.5.1.4
   6-O-phosphonato-alpha-D-glucopyranose -> Inositol 3-phosphate  (cytosol)
   Genes: gva:HMPREF0424_1276

2. Myo-Inositol-1(Or 4)-Monophosphatase (rxn28001_c), EC 3.1.3.25
   H2O + Inositol 3-phosphate -> Phosphate + L-Inositol  (cytosol)
   Genes: gva:HMPREF0424_0896

3. Hexokinase (rxn34232_c), EC 2.7.1.1, 2.7.1.2
   ATP + D-Glucose <-> ADP + H+ + D-glucose-6-phosphate  (cytosol)
   Genes: gvh:HMPREF9231_0053